MapMan bin: Protein biosynthesis > cytosolic ribosome > large subunit (LSU) > LSU proteome component > RPL19 component
Species: Ostreococcus lucimarinus
Database: MapMan bin assignment (Mercator4 X4, Ensembl Plants 39)
Identifier: 17.1.1.1.20
Parent bin: Protein biosynthesis > cytosolic ribosome > large subunit (LSU) > LSU proteome component

Genes assigned to this bin (1):
- Rpl19e (ribosomal protein L19)
